Protein modification > phosphorylation > TKL protein kinase superfamily > protein kinase (LysM)
Glycine max, MapMan bin assignment (MapMan store resource 533)

Identifier: 18.4.1.21
Parent bin: Protein modification > phosphorylation > TKL protein kinase superfamily

Genes assigned to this bin (29):
glyma.11g196800, glyma.12g077500, glyma.14g046200, glyma.18g239700, LOC100777781, LOC100779907, LOC100781752, LOC100789067, LOC100791718, LOC100792694, LOC100792803, LOC100795455, LOC100796989, LOC100797509, LOC100799331, LOC100800907, LOC100802308, LOC100802872, LOC100803042, LOC100806077, LOC100806221, LOC100809183, LOC100809197, LOC100818534, LOC100820374,
LYK10, LYK4, NFR5A, RJ1
